Chorismate biosynthesis in Thiorhodovibrio frisius

Class: Metabolic intermediate biosynthesis. Proteins placed by automatic annotation (unreviewed entries).

Sub-pathway: chorismate from D-erythrose 4-phosphate and phosphoenolpyruvate
Step 1 of 7: 3-deoxy-7-phosphoheptulonate synthase (EC 2.5.1.54). Genes: Thi970DRAFT_01045 (H8YY57)
  D-erythrose 4-phosphate + phosphoenolpyruvate + H2O = 7-phospho-2-dehydro-3-deoxy-D-arabino-heptonate + phosphate [RHEA:14717]
Step 2 of 7: 3-dehydroquinate synthase (EC 4.2.3.4). Genes: aroB (Thi970DRAFT_00489, H8YWM7)
  7-phospho-2-dehydro-3-deoxy-D-arabino-heptonate = 3-dehydroquinate + phosphate [RHEA:21968]
Step 3 of 7: 3-dehydroquinate dehydratase (EC 4.2.1.10). Genes: aroQ (Thi970DRAFT_01169, H8YYH2)
  3-dehydroquinate = 3-dehydroshikimate + H2O [RHEA:21096]
Step 4 of 7: shikimate dehydrogenase (NADP(+)) (EC 1.1.1.25). Genes: aroE (Thi970DRAFT_04550, H8Z7F1)
  shikimate + NADP(+) = 3-dehydroshikimate + NADPH + H(+) [RHEA:17737]
Step 5 of 7: shikimate kinase (EC 2.7.1.71). Genes: aroK (Thi970DRAFT_00488, H8YWM6)
  shikimate + ATP = 3-phosphoshikimate + ADP + H(+) [RHEA:13121]
Step 6 of 7: 3-phosphoshikimate 1-carboxyvinyltransferase (EC 2.5.1.19). Genes: aroA (Thi970DRAFT_04677, H8Z7Y3)
  3-phosphoshikimate + phosphoenolpyruvate = 5-O-(1-carboxyvinyl)-3-phosphoshikimate + phosphate [RHEA:21256]
Step 7 of 7: chorismate synthase (EC 4.2.3.5). Genes: aroC (Thi970DRAFT_01199, H8YYK2)
  5-O-(1-carboxyvinyl)-3-phosphoshikimate = chorismate + phosphate [RHEA:21020]
